EMBL GEMs Nodosilinea nodulosa PCC 7104: Glycerophospholipid metabolism
Organism: Nodosilinea nodulosa PCC 7104
101 reactions and 14 genes.
The model file names no subsystems; reactions are grouped by the subsystem or pathway that their identifiers have in BiGG, VMH, KEGG or MetaCyc, so a group may be only a fragment of its pathway.

1. Acyl-(acyl carrier protein):phosphate acyltransferase (C12:0) (ACPPAT120)
   Dodecanoyl-ACP (n-C12:0ACP) + H+ + Phosphate -> Acyl carrier protein + Dodecanoly-phosphate (n-C12:0)  (cytosol)
   Genes: WP_017298338.1

2. Acylphosphatase (C12:0) (APH120)
   Dodecanoly-phosphate (n-C12:0) + H2O -> Dodecanoate (n-C12:0) + 2 H+ + Phosphate  (cytosol)
   Genes: WP_017301513.1

3. 2-acyl-glycerophospho-ethanolamine acyltransferase (n-C12:0) (2AGPEAT120)
   2-Acyl-sn-glycero-3-phosphoethanolamine (n-C12:0) + ATP + Dodecanoate (n-C12:0) -> AMP + Phosphatidylethanolamine (didodecanoyl, n-C12:0) + Diphosphate  (cytosol)
   Genes: WP_017300455.1

4. Acyl-(acyl carrier protein):phosphate acyltransferase (C14:0) (ACPPAT140)
   H+ + Myristoyl-ACP (n-C14:0ACP) + Phosphate -> Acyl carrier protein + Tetradecanoyl-phosphate (n-C14:0)  (cytosol)
   Genes: WP_017298338.1

5. Acylphosphatase (C14:0) (APH140)
   H2O + Tetradecanoyl-phosphate (n-C14:0) -> 2 H+ + Phosphate + Tetradecanoate (n-C14:0)  (cytosol)
   Genes: WP_017301513.1

6. 2-acyl-glycerophospho-ethanolamine acyltransferase (n-C14:0) (2AGPEAT140)
   2-Acyl-sn-glycero-3-phosphoethanolamine (n-C14:0) + ATP + Tetradecanoate (n-C14:0) -> AMP + Phosphatidylethanolamine (ditetradecanoyl, n-C14:0) + Diphosphate  (cytosol)
   Genes: WP_017300455.1

7. Acyl-(acyl carrier protein):phosphate acyltransferase (C14:1) (ACPPAT141)
   H+ + Phosphate + Cis-tetradec-7-enoyl-[acyl-carrier protein] (n-C14:1) -> Acyl carrier protein + Tetradecanoyl-phosphate (n-C14:1)  (cytosol)
   Genes: WP_017298338.1

8. Acylphosphatase (C14:1) (APH141)
   H2O + Tetradecanoyl-phosphate (n-C14:1) -> 2 H+ + Phosphate + Tetradecenoate (n-C14:1)  (cytosol)
   Genes: WP_017301513.1

9. 2-acyl-glycerophospho-ethanolamine acyltransferase (n-C14:1) (2AGPEAT141)
   2-Acyl-sn-glycero-3-phosphoethanolamine (n-C14:1) + ATP + Tetradecenoate (n-C14:1) -> AMP + Phosphatidylethanolamine (ditetradec-7-enoyl, n-C14:1) + Diphosphate  (cytosol)
   Genes: WP_017300455.1

10. 2-acyl-glycerophospho-glycerol acyltransferase (n-C14:1) (2AGPGAT141)
   2-Acyl-sn-glycero-3-phosphoglycerol (n-C14:1) + ATP + Tetradecenoate (n-C14:1) -> AMP + Phosphatidylglycerol (ditetradec-7-enoyl, n-C14:1) + Diphosphate  (cytosol)
   Genes: WP_017300455.1

11. Acyl-(acyl carrier protein):phosphate acyltransferase (C16:0) (ACPPAT160)
   H+ + Palmitoyl-ACP (n-C16:0ACP) + Phosphate -> Acyl carrier protein + Hexadecanoyl-phosphate (n-C16:0)  (cytosol)
   Genes: WP_017298338.1

12. Acylphosphatase (C16:0) (APH160)
   H2O + Hexadecanoyl-phosphate (n-C16:0) -> 2 H+ + Hexadecanoate (n-C16:0) + Phosphate  (cytosol)
   Genes: WP_017301513.1

13. 2-acyl-glycerophospho-ethanolamine acyltransferase (n-C16:0) (2AGPEAT160), EC 2.3.1.40
   2-Acyl-sn-glycero-3-phosphoethanolamine (n-C16:0) + ATP + Hexadecanoate (n-C16:0) -> AMP + Phosphatidylethanolamine (dihexadecanoyl, n-C16:0) + Diphosphate  (cytosol)
   Genes: WP_017300455.1

14. 2-acyl-glycerophospho-glycerol acyltransferase (n-C16:0) (2AGPGAT160)
   2-Acyl-sn-glycero-3-phosphoglycerol (n-C16:0) + ATP + Hexadecanoate (n-C16:0) -> AMP + Phosphatidylglycerol (dihexadecanoyl, n-C16:0) + Diphosphate  (cytosol)
   Genes: WP_017300455.1

15. Acyl-(acyl carrier protein):phosphate acyltransferase (C16:1) (ACPPAT161)
   H+ + Cis-hexadec-9-enoyl-[acyl-carrier protein] (n-C16:1) + Phosphate -> Acyl carrier protein + Hexadecanoyl-phosphate (n-C16:1)  (cytosol)
   Genes: WP_017298338.1

16. Acylphosphatase (C16:1) (APH161)
   H2O + Hexadecanoyl-phosphate (n-C16:1) -> 2 H+ + Hexadecenoate (n-C16:1) + Phosphate  (cytosol)
   Genes: WP_017301513.1

17. 2-acyl-glycerophospho-ethanolamine acyltransferase (n-C16:1) (2AGPEAT161)
   2-Acyl-sn-glycero-3-phosphoethanolamine (n-C16:1) + ATP + Hexadecenoate (n-C16:1) -> AMP + Phosphatidylethanolamine (dihexadec-9enoyl, n-C16:1) + Diphosphate  (cytosol)
   Genes: WP_017300455.1

18. 2-acyl-glycerophospho-glycerol acyltransferase (n-C16:1) (2AGPGAT161)
   2-Acyl-sn-glycero-3-phosphoglycerol (n-C16:1) + ATP + Hexadecenoate (n-C16:1) -> AMP + Phosphatidylglycerol (dihexadec-9-enoyl, n-C16:1) + Diphosphate  (cytosol)
   Genes: WP_017300455.1

19. Acyl-(acyl carrier protein):phosphate acyltransferase (C18:0) (ACPPAT180)
   H+ + Octadecanoyl-ACP (n-C18:0ACP) + Phosphate -> Acyl carrier protein + Octadecanoyl-phosphate (n-C18:0)  (cytosol)
   Genes: WP_017298338.1

20. Acylphosphatase (C18:0) (APH180)
   H2O + Octadecanoyl-phosphate (n-C18:0) -> 2 H+ + Octadecanoate (n-C18:0) + Phosphate  (cytosol)
   Genes: WP_017301513.1

21. 2-acyl-glycerophospho-ethanolamine acyltransferase (n-C18:0) (2AGPEAT180), EC 2.3.1.40
   2-Acyl-sn-glycero-3-phosphoethanolamine (n-C18:0) + ATP + Octadecanoate (n-C18:0) -> AMP + Phosphatidylethanolamine (dioctadecanoyl, n-C18:0) + Diphosphate  (cytosol)
   Genes: WP_017300455.1

22. 2-acyl-glycerophospho-glycerol acyltransferase (n-C18:0) (2AGPGAT180)
   2-Acyl-sn-glycero-3-phosphoglycerol (n-C18:0) + ATP + Octadecanoate (n-C18:0) -> AMP + Phosphatidylglycerol (dioctadecanoyl, n-C18:0) + Diphosphate  (cytosol)
   Genes: WP_017300455.1

23. Acyl-(acyl carrier protein):phosphate acyltransferase (C18:1) (ACPPAT181)
   H+ + Cis-octadec-11-enoyl-[acyl-carrier protein] (n-C18:1) + Phosphate -> Acyl carrier protein + Octadecanoyl-phosphate (n-C18:1)  (cytosol)
   Genes: WP_017298338.1

24. Acylphosphatase (C18:1) (APH181)
   H2O + Octadecanoyl-phosphate (n-C18:1) -> 2 H+ + Octadecenoate (n-C18:1) + Phosphate  (cytosol)
   Genes: WP_017301513.1

25. 2-acyl-glycerophospho-ethanolamine acyltransferase (n-C18:1) (2AGPEAT181)
   2-Acyl-sn-glycero-3-phosphoethanolamine (n-C18:1) + ATP + Octadecenoate (n-C18:1) -> AMP + Phosphatidylethanolamine (dioctadec-11-enoyl, n-C18:1) + Diphosphate  (cytosol)
   Genes: WP_017300455.1

26. 2-acyl-glycerophospho-glycerol acyltransferase (n-C18:1) (2AGPGAT181)
   2-Acyl-sn-glycero-3-phosphoglycerol (n-C18:1) + ATP + Octadecenoate (n-C18:1) -> AMP + Phosphatidylglycerol (dioctadec-11-enoyl, n-C18:1) + Diphosphate  (cytosol)
   Genes: WP_017300455.1

27. Diacylglycerol kinase (n-C12:0) (DAGK120)
   1,2-Diacyl-sn-glycerol (didodecanoyl, n-C12:0) + ATP -> ADP + H+ + 1,2-didodecanoyl-sn-glycerol 3-phosphate  (cytosol)
   Genes: WP_017296735.1

28. CDP-diacylglycerol synthetase (n-C12:0) (DASYN120), EC 2.7.7.41
   CTP + H+ + 1,2-didodecanoyl-sn-glycerol 3-phosphate -> CDP-1,2-didodecanoylglycerol + Diphosphate  (cytosol)

29. Phosphatidylglycerol synthase (n-C12:0) (PGSA120), EC 2.7.8.5
   CDP-1,2-didodecanoylglycerol + Glycerol 3-phosphate -> CMP + H+ + Phosphatidylglycerophosphate (didodecanoyl, n-C12:0)  (cytosol)

30. Phosphatidylglycerol phosphate phosphatase (n-C14:0) (PGPP120), EC 3.1.3.27
   H2O + Phosphatidylglycerophosphate (didodecanoyl, n-C12:0) -> Phosphatidylglycerol (didodecanoyl, n-C12:0) + Phosphate  (cytosol)

31. Diacylglycerol kinase (n-C14:0) (DAGK140)
   1,2-Diacyl-sn-glycerol (ditetradecanoyl, n-C14:0) + ATP -> ADP + H+ + 1,2-ditetradecanoyl-sn-glycerol 3-phosphate  (cytosol)
   Genes: WP_017296735.1

32. CDP-diacylglycerol synthetase (n-C14:0) (DASYN140), EC 2.7.7.41
   CTP + H+ + 1,2-ditetradecanoyl-sn-glycerol 3-phosphate -> CDP-1,2-ditetradecanoylglycerol + Diphosphate  (cytosol)

33. Phosphatidylglycerol synthase (n-C14:0) (PGSA140)
   CDP-1,2-ditetradecanoylglycerol + Glycerol 3-phosphate -> CMP + H+ + Phosphatidylglycerophosphate (ditetradecanoyl, n-C14:0)  (cytosol)

34. Phosphatidylglycerol phosphate phosphatase (n-C14:0) (PGPP140)
   H2O + Phosphatidylglycerophosphate (ditetradecanoyl, n-C14:0) -> Phosphatidylglycerol (ditetradecanoyl, n-C14:0) + Phosphate  (cytosol)

35. Diacylglycerol kinase (n-C16:1) (DAGK161)
   1,2-Diacyl-sn-glycerol (dihexadec-9-enoyl, n-C16:1) + ATP -> ADP + H+ + 1,2-dihexadec-9-enoyl-sn-glycerol 3-phosphate  (cytosol)
   Genes: WP_017296735.1

36. CDP-diacylglycerol synthetase (n-C16:1) (DASYN161), EC 2.7.7.41
   CTP + H+ + 1,2-dihexadec-9-enoyl-sn-glycerol 3-phosphate -> CDP-1,2-dihexadec-9-enoylglycerol + Diphosphate  (cytosol)
   Genes: WP_026073152.1

37. Phosphatidylglycerol synthase (n-C16:1) (PGSA161), EC 2.7.8.5
   CDP-1,2-dihexadec-9-enoylglycerol + Glycerol 3-phosphate -> CMP + H+ + Phosphatidylglycerophosphate (dihexadec-9-enoyl, n-C16:1)  (cytosol)
   Genes: WP_017300486.1

38. Diacylglycerol kinase (n-C18:1) (DAGK181)
   1,2-Diacyl-sn-glycerol (dioctadec-11-enoyl, n-C18:1) + ATP -> ADP + H+ + 1,2-dioctadec-11-enoyl-sn-glycerol 3-phosphate  (cytosol)
   Genes: WP_017296735.1

39. CDP-diacylglycerol synthetase (n-C18:1) (DASYN181), EC 2.7.7.41
   CTP + H+ + 1,2-dioctadec-11-enoyl-sn-glycerol 3-phosphate -> CDP-1,2-dioctadec-11-enoylglycerol + Diphosphate  (cytosol)
   Genes: WP_026073152.1

40. Phosphatidylglycerol synthase (n-C18:1) (PGSA181), EC 2.7.8.5
   CDP-1,2-dioctadec-11-enoylglycerol + Glycerol 3-phosphate -> CMP + H+ + Phosphatidylglycerophosphate (dioctadec-11-enoyl, n-C18:1)  (cytosol)
   Genes: WP_017300486.1

41. Phosphatidylglycerol phosphate phosphatase (n-C18:1) (PGPP181), EC 3.1.3.27
   H2O + Phosphatidylglycerophosphate (dioctadec-11-enoyl, n-C18:1) -> Phosphatidylglycerol (dioctadec-11-enoyl, n-C18:1) + Phosphate  (cytosol)

42. Glycerophosphodiester phosphodiesterase (Glycerophosphoethanolamine) (GPDDA2), EC 3.1.4.46
   Sn-Glycero-3-phosphoethanolamine + H2O -> Ethanolamine + Glycerol 3-phosphate + H+  (cytosol)
   Genes: WP_026072634.1 or WP_083887194.1

43. Glycerol-3-phosphate acyltransferase (C12:0) (G3PAT120), EC 2.3.1.15
   Dodecanoyl-ACP (n-C12:0ACP) + Glycerol 3-phosphate -> 1-dodecanoyl-sn-glycerol 3-phosphate + Acyl carrier protein  (cytosol)
   Genes: WP_017298338.1

44. 1-tetradecanoyl-sn-glycerol 3-phosphate O-acyltransferase (n-C12:0) (AGPAT120), EC 2.3.1.51
   1-dodecanoyl-sn-glycerol 3-phosphate + Dodecanoyl-ACP (n-C12:0ACP) -> Acyl carrier protein + 1,2-didodecanoyl-sn-glycerol 3-phosphate  (cytosol)

45. Glycerol-3-phosphate acyltransferase (C14:0) (G3PAT140), EC 2.3.1.15
   Glycerol 3-phosphate + Myristoyl-ACP (n-C14:0ACP) -> 1-tetradecanoyl-sn-glycerol 3-phosphate + Acyl carrier protein  (cytosol)
   Genes: WP_017298338.1

46. 1-tetradecanoyl-sn-glycerol 3-phosphate O-acyltransferase (n-C14:0) (AGPAT140), EC 2.3.1.51
   1-tetradecanoyl-sn-glycerol 3-phosphate + Myristoyl-ACP (n-C14:0ACP) -> Acyl carrier protein + 1,2-ditetradecanoyl-sn-glycerol 3-phosphate  (cytosol)

47. Glycerol-3-phosphate acyltransferase (C16:0) (G3PAT160), EC 2.3.1.15
   Glycerol 3-phosphate + Palmitoyl-ACP (n-C16:0ACP) -> 1-hexadecanoyl-sn-glycerol 3-phosphate + Acyl carrier protein  (cytosol)
   Genes: WP_017297485.1 or WP_017298338.1

48. 1-hexadecanoyl-sn-glycerol 3-phosphate O-acyltransferase (n-C16:0) (AGPAT160), EC 2.3.1.51
   1-hexadecanoyl-sn-glycerol 3-phosphate + Palmitoyl-ACP (n-C16:0ACP) -> Acyl carrier protein + 1,2-dihexadecanoyl-sn-glycerol 3-phosphate  (cytosol)
   Genes: WP_017298335.1 or WP_017300504.1

49. CDP-diacylglycerol synthetase (n-C16:0) (DASYN160), EC 2.7.7.41
   CTP + H+ + 1,2-dihexadecanoyl-sn-glycerol 3-phosphate -> CDP-1,2-dihexadecanoylglycerol + Diphosphate  (cytosol)
   Genes: WP_026073152.1

50. Phosphatidylglycerol synthase (n-C16:0) (PGSA160), EC 2.7.8.5
   CDP-1,2-dihexadecanoylglycerol + Glycerol 3-phosphate -> CMP + H+ + Phosphatidylglycerophosphate (dihexadecanoyl, n-C16:0)  (cytosol)
   Genes: WP_017300486.1

51. Glycerol-3-phosphate acyltransferase (C16:1) (G3PAT161), EC 2.3.1.15
   Glycerol 3-phosphate + Cis-hexadec-9-enoyl-[acyl-carrier protein] (n-C16:1) -> 1-hexadec-9-enoyl-sn-glycerol 3-phosphate + Acyl carrier protein  (cytosol)
   Genes: WP_017297485.1 or WP_017298338.1

52. 1-hexadec-7-enoyl-sn-glycerol 3-phosphate O-acyltransferase (n-C16:1) (AGPAT161), EC 2.3.1.51
   1-hexadec-9-enoyl-sn-glycerol 3-phosphate + Cis-hexadec-9-enoyl-[acyl-carrier protein] (n-C16:1) -> Acyl carrier protein + 1,2-dihexadec-9-enoyl-sn-glycerol 3-phosphate  (cytosol)
   Genes: WP_017298335.1

53. Glycerol-3-phosphate acyltransferase (C18:0) (G3PAT180), EC 2.3.1.15
   Glycerol 3-phosphate + Octadecanoyl-ACP (n-C18:0ACP) -> 1-octadecanoyl-sn-glycerol 3-phosphate + Acyl carrier protein  (cytosol)
   Genes: WP_017297485.1 or WP_017298338.1

54. 1-octadecanoyl-sn-glycerol 3-phosphate O-acyltransferase (n-C18:0) (AGPAT180), EC 2.3.1.51
   1-octadecanoyl-sn-glycerol 3-phosphate + Octadecanoyl-ACP (n-C18:0ACP) -> Acyl carrier protein + 1,2-dioctadecanoyl-sn-glycerol 3-phosphate  (cytosol)
   Genes: WP_017298335.1

55. CDP-diacylglycerol synthetase (n-C18:0) (DASYN180), EC 2.7.7.41
   CTP + H+ + 1,2-dioctadecanoyl-sn-glycerol 3-phosphate -> CDP-1,2-dioctadecanoylglycerol + Diphosphate  (cytosol)
   Genes: WP_026073152.1

56. Phosphatidylglycerol synthase (n-C18:0) (PGSA180), EC 2.7.8.5
   CDP-1,2-dioctadecanoylglycerol + Glycerol 3-phosphate -> CMP + H+ + Phosphatidylglycerophosphate (dioctadecanoyl, n-C18:0)  (cytosol)
   Genes: WP_017300486.1

57. Glycerol-3-phosphate acyltransferase (C18:1) (G3PAT181), EC 2.3.1.15
   Glycerol 3-phosphate + Cis-octadec-11-enoyl-[acyl-carrier protein] (n-C18:1) -> 1-octadec-11-enoyl-sn-glycerol 3-phosphate + Acyl carrier protein  (cytosol)
   Genes: WP_017297485.1 or WP_017298338.1

58. 1-octadec-7-enoyl-sn-glycerol 3-phosphate O-acyltransferase (n-C18:1) (AGPAT181), EC 2.3.1.51
   1-octadec-11-enoyl-sn-glycerol 3-phosphate + Cis-octadec-11-enoyl-[acyl-carrier protein] (n-C18:1) -> Acyl carrier protein + 1,2-dioctadec-11-enoyl-sn-glycerol 3-phosphate  (cytosol)
   Genes: WP_017298335.1

59. Glycerol-3-phosphate dehydrogenase (NAD) (G3PD1), EC 1.1.1.94
   Glycerol 3-phosphate + NAD+ <-> Dihydroxyacetone phosphate + H+ + NADH  (cytosol)
   Genes: WP_017299383.1 or WP_017301137.1

60. Lysophospholipase L2 (2-acylglycerophosphoglycerol, n-C16:1) (LPLIPAL2G161)
   2-Acyl-sn-glycero-3-phosphoglycerol (n-C16:1) + H2O -> Glycerophosphoglycerol + H+ + Hexadecenoate (n-C16:1)  (cytosol)

61. Glycerophosphodiester phosphodiesterase (Glycerophosphoglycerol) (GPDDA4), EC 3.1.4.46
   Glycerophosphoglycerol + H2O -> Glycerol + Glycerol 3-phosphate + H+  (cytosol)
   Genes: WP_026072634.1

62. Phosphatidate phosphatase (periplasmic, n-C16:1) (PAPA161pp)
   H2O + 1,2-dihexadec-9-enoyl-sn-glycerol 3-phosphate -> 1,2-Diacyl-sn-glycerol (dihexadec-9-enoyl, n-C16:1) + Phosphate  (periplasm)

63. Phosphatidylglycerol phosphate phosphatase (periplasm, n-C16:0) (PGPP160pp), EC 3.1.3.27
   H2O + Phosphatidylglycerophosphate (dihexadecanoyl, n-C16:0) -> Phosphatidylglycerol (dihexadecanoyl, n-C16:0) + Phosphate  (periplasm)

64. Cardiolipin synthase (periplasmic, n-C16:0) (CLPNS160pp)
   2 Phosphatidylglycerol (dihexadecanoyl, n-C16:0) <-> Cardiolipin (tetrahexadecanoyl, n-C16:0) + Glycerol  (periplasm)
   Genes: WP_017296804.1

65. Cardiolipin hydrolase (periplasm, n-C16:0) (CLPNH160pp)
   Cardiolipin (tetrahexadecanoyl, n-C16:0) + H2O -> H+ + 1,2-dihexadecanoyl-sn-glycerol 3-phosphate + Phosphatidylglycerol (dihexadecanoyl, n-C16:0)  (periplasm)

66. Phospholipase A2 (phosphatidate, n-C16:0) (periplasm) (PLIPA2A160pp), EC 3.1.1.4
   H2O + 1,2-dihexadecanoyl-sn-glycerol 3-phosphate -> 1-hexadecanoyl-sn-glycerol 3-phosphate + H+ + Hexadecanoate (n-C16:0)  (periplasm)

67. Lysophospholipase L1 (2-acylglycerophosphotidate, n-C16:0) (periplasm) (LPLIPAL1A160pp), EC 3.1.1.5
   1-hexadecanoyl-sn-glycerol 3-phosphate + H2O -> Glycerol 3-phosphate + H+ + Hexadecanoate (n-C16:0)  (periplasm)

68. Phospholipase A1 (phosphatidylglycerol, n-C16:0) (periplasm) (PLIPA1G160pp)
   H2O + Phosphatidylglycerol (dihexadecanoyl, n-C16:0) -> 2-Acyl-sn-glycero-3-phosphoglycerol (n-C16:0) + H+ + Hexadecanoate (n-C16:0)  (periplasm)

69. Cardiolipin synthase (periplasmic, n-C12:0) (CLPNS120pp)
   2 Phosphatidylglycerol (didodecanoyl, n-C12:0) <-> Cardiolipin (tetradodecanoyl, n-C12:0) + Glycerol  (periplasm)
   Genes: WP_017296804.1

70. Cardiolipin hydrolase (periplasm, n-C12:0) (CLPNH120pp)
   Cardiolipin (tetradodecanoyl, n-C12:0) + H2O -> H+ + 1,2-didodecanoyl-sn-glycerol 3-phosphate + Phosphatidylglycerol (didodecanoyl, n-C12:0)  (periplasm)

71. Phosphatidate phosphatase (periplasmic, n-C12:0) (PAPA120pp)
   H2O + 1,2-didodecanoyl-sn-glycerol 3-phosphate -> 1,2-Diacyl-sn-glycerol (didodecanoyl, n-C12:0) + Phosphate  (periplasm)

72. Phospholipase A2 (phosphatidate, n-C12:0) (periplasm) (PLIPA2A120pp), EC 3.1.1.4
   H2O + 1,2-didodecanoyl-sn-glycerol 3-phosphate -> 1-dodecanoyl-sn-glycerol 3-phosphate + Dodecanoate (n-C12:0) + H+  (periplasm)

73. Lysophospholipase L1 (2-acylglycerophosphotidate, n-C12:0) (periplasm) (LPLIPAL1A120pp), EC 3.1.1.5
   1-dodecanoyl-sn-glycerol 3-phosphate + H2O -> Dodecanoate (n-C12:0) + Glycerol 3-phosphate + H+  (periplasm)

74. Cardiolipin synthase (periplasmic, n-C14:0) (CLPNS140pp)
   2 Phosphatidylglycerol (ditetradecanoyl, n-C14:0) <-> Cardiolipin (tetratetradecanoyl, n-C14:0) + Glycerol  (periplasm)
   Genes: WP_017296804.1

75. Cardiolipin hydrolase (periplasm, n-C14:0) (CLPNH140pp)
   Cardiolipin (tetratetradecanoyl, n-C14:0) + H2O -> H+ + 1,2-ditetradecanoyl-sn-glycerol 3-phosphate + Phosphatidylglycerol (ditetradecanoyl, n-C14:0)  (periplasm)

76. Phosphatidate phosphatase (periplasmic, n-C14:0) (PAPA140pp)
   H2O + 1,2-ditetradecanoyl-sn-glycerol 3-phosphate -> 1,2-Diacyl-sn-glycerol (ditetradecanoyl, n-C14:0) + Phosphate  (periplasm)

77. Phospholipase A2 (phosphatidate, n-C14:0) (periplasm) (PLIPA2A140pp), EC 3.1.1.4
   H2O + 1,2-ditetradecanoyl-sn-glycerol 3-phosphate -> 1-tetradecanoyl-sn-glycerol 3-phosphate + H+ + Tetradecanoate (n-C14:0)  (periplasm)

78. Lysophospholipase L1 (2-acylglycerophosphotidate, n-C14:0) (periplasm) (LPLIPAL1A140pp), EC 3.1.1.5
   1-tetradecanoyl-sn-glycerol 3-phosphate + H2O -> Glycerol 3-phosphate + H+ + Tetradecanoate (n-C14:0)  (periplasm)

79. Cardiolipin synthase (periplasmic, n-C18:0) (CLPNS180pp)
   2 Phosphatidylglycerol (dioctadecanoyl, n-C18:0) <-> Cardiolipin (tetraoctadecanoyl, n-C18:0) + Glycerol  (periplasm)
   Genes: WP_017296804.1

80. Cardiolipin hydrolase (periplasm, n-C18:0) (CLPNH180pp)
   Cardiolipin (tetraoctadecanoyl, n-C18:0) + H2O -> H+ + 1,2-dioctadecanoyl-sn-glycerol 3-phosphate + Phosphatidylglycerol (dioctadecanoyl, n-C18:0)  (periplasm)

81. Phospholipase A2 (phosphatidate, n-C18:0) (periplasm) (PLIPA2A180pp), EC 3.1.1.4
   H2O + 1,2-dioctadecanoyl-sn-glycerol 3-phosphate -> 1-octadecanoyl-sn-glycerol 3-phosphate + H+ + Octadecanoate (n-C18:0)  (periplasm)

82. Lysophospholipase L1 (2-acylglycerophosphotidate, n-C18:0) (periplasm) (LPLIPAL1A180pp), EC 3.1.1.5
   1-octadecanoyl-sn-glycerol 3-phosphate + H2O -> Glycerol 3-phosphate + H+ + Octadecanoate (n-C18:0)  (periplasm)

83. Phospholipase A1 (phosphatidylglycerol, n-C18:0) (periplasm) (PLIPA1G180pp)
   H2O + Phosphatidylglycerol (dioctadecanoyl, n-C18:0) -> 2-Acyl-sn-glycero-3-phosphoglycerol (n-C18:0) + H+ + Octadecanoate (n-C18:0)  (periplasm)

84. Cardiolipin synthase (periplasmic, n-C18:1) (CLPNS181pp)
   2 Phosphatidylglycerol (dioctadec-11-enoyl, n-C18:1) <-> Cardiolipin (tetraoctadec-11-enoyl, n-C18:1) + Glycerol  (periplasm)
   Genes: WP_017296804.1

85. Cardiolipin hydrolase (periplasm, n-C18:1) (CLPNH181pp)
   Cardiolipin (tetraoctadec-11-enoyl, n-C18:1) + H2O -> H+ + 1,2-dioctadec-11-enoyl-sn-glycerol 3-phosphate + Phosphatidylglycerol (dioctadec-11-enoyl, n-C18:1)  (periplasm)

86. Phosphatidate phosphatase (periplasmic, n-C18:1) (PAPA181pp)
   H2O + 1,2-dioctadec-11-enoyl-sn-glycerol 3-phosphate -> 1,2-Diacyl-sn-glycerol (dioctadec-11-enoyl, n-C18:1) + Phosphate  (periplasm)

87. Phospholipase A2 (phosphatidate, n-C18:1) (periplasm) (PLIPA2A181pp)
   H2O + 1,2-dioctadec-11-enoyl-sn-glycerol 3-phosphate -> 1-octadec-11-enoyl-sn-glycerol 3-phosphate + H+ + Octadecenoate (n-C18:1)  (periplasm)

88. Lysophospholipase L1 (2-acylglycerophosphotidate, n-C18:1) (periplasm) (LPLIPAL1A181pp)
   1-octadec-11-enoyl-sn-glycerol 3-phosphate + H2O -> Glycerol 3-phosphate + H+ + Octadecenoate (n-C18:1)  (periplasm)

89. Phospholipase A1 (phosphatidylglycerol, n-C18:1) (periplasm) (PLIPA1G181pp)
   H2O + Phosphatidylglycerol (dioctadec-11-enoyl, n-C18:1) -> 2-Acyl-sn-glycero-3-phosphoglycerol (n-C18:1) + H+ + Octadecenoate (n-C18:1)  (periplasm)

90. Phosphatidylglycerol phosphate phosphatase (periplasm, n-C16:1) (PGPP161pp), EC 3.1.3.27
   H2O + Phosphatidylglycerophosphate (dihexadec-9-enoyl, n-C16:1) -> Phosphatidylglycerol (dihexadec-9-enoyl, n-C16:1) + Phosphate  (periplasm)

91. Phospholipase A1 (phosphatidylglycerol, n-C16:1) (periplasm) (PLIPA1G161pp)
   H2O + Phosphatidylglycerol (dihexadec-9-enoyl, n-C16:1) -> 2-Acyl-sn-glycero-3-phosphoglycerol (n-C16:1) + H+ + Hexadecenoate (n-C16:1)  (periplasm)

92. Phosphatidylglycerol phosphate phosphatase (periplasm, n-C18:0) (PGPP180pp), EC 3.1.3.27
   H2O + Phosphatidylglycerophosphate (dioctadecanoyl, n-C18:0) -> Phosphatidylglycerol (dioctadecanoyl, n-C18:0) + Phosphate  (periplasm)

93. Phosphatidylglycerol phosphate phosphatase (periplasm, n-C18:1) (PGPP181pp), EC 3.1.3.27
   H2O + Phosphatidylglycerophosphate (dioctadec-11-enoyl, n-C18:1) -> Phosphatidylglycerol (dioctadec-11-enoyl, n-C18:1) + Phosphate  (periplasm)

94. Phospholipase A1 (phosphatidylethanolamine, n-C12:0) (periplasm) (PLIPA1E120pp)
   H2O + Phosphatidylethanolamine (didodecanoyl, n-C12:0) -> 2-Acyl-sn-glycero-3-phosphoethanolamine (n-C12:0) + Dodecanoate (n-C12:0) + H+  (periplasm)

95. Phospholipase A1 (phosphatidylethanolamine, n-C14:0) (periplasm) (PLIPA1E140pp)
   H2O + Phosphatidylethanolamine (ditetradecanoyl, n-C14:0) -> 2-Acyl-sn-glycero-3-phosphoethanolamine (n-C14:0) + H+ + Tetradecanoate (n-C14:0)  (periplasm)

96. Phospholipase A1 (phosphatidylethanolamine, n-C14:1) (periplasm) (PLIPA1E141pp)
   H2O + Phosphatidylethanolamine (ditetradec-7-enoyl, n-C14:1) -> 2-Acyl-sn-glycero-3-phosphoethanolamine (n-C14:1) + H+ + Tetradecenoate (n-C14:1)  (periplasm)

97. Phospholipase A1 (phosphatidylethanolamine, n-C16:0) (periplasm) (PLIPA1E160pp), EC 3.1.1.32
   H2O + Phosphatidylethanolamine (dihexadecanoyl, n-C16:0) -> 2-Acyl-sn-glycero-3-phosphoethanolamine (n-C16:0) + H+ + Hexadecanoate (n-C16:0)  (periplasm)

98. Phospholipase A1 (phosphatidylethanolamine, n-C16:1) (periplasm) (PLIPA1E161pp)
   H2O + Phosphatidylethanolamine (dihexadec-9enoyl, n-C16:1) -> 2-Acyl-sn-glycero-3-phosphoethanolamine (n-C16:1) + H+ + Hexadecenoate (n-C16:1)  (periplasm)

99. Phospholipase A1 (phosphatidylethanolamine, n-C18:0) (periplasm) (PLIPA1E180pp), EC 3.1.1.32
   H2O + Phosphatidylethanolamine (dioctadecanoyl, n-C18:0) -> 2-Acyl-sn-glycero-3-phosphoethanolamine (n-C18:0) + H+ + Octadecanoate (n-C18:0)  (periplasm)

100. Phospholipase A1 (phosphatidylethanolamine, n-C18:1) (periplasm) (PLIPA1E181pp)
   H2O + Phosphatidylethanolamine (dioctadec-11-enoyl, n-C18:1) -> 2-Acyl-sn-glycero-3-phosphoethanolamine (n-C18:1) + H+ + Octadecenoate (n-C18:1)  (periplasm)

101. Phospholipase A1 (phosphatidylglycerol, n-C14:1) (periplasm) (PLIPA1G141pp)
   H2O + Phosphatidylglycerol (ditetradec-7-enoyl, n-C14:1) -> 2-Acyl-sn-glycero-3-phosphoglycerol (n-C14:1) + H+ + Tetradecenoate (n-C14:1)  (periplasm)